Pathway: Monobactam biosynthesis - Xanthomonas indica
KEGG pathway xin00261
Organism: Xanthomonas indica (Prokaryotes > Bacteria > other Gammaproteobacteria > Xanthomonas)
Genes are placed on KEGG's reference pathway by orthology. The organism may not use every step.
Only part of this genome's gene assignments is listed here.
Class: Metabolism > Biosynthesis of other secondary metabolites

[Reactions]
- L-Aspartate => 4-Phospho-L-aspartate. ATP + L-Aspartate <=> ADP + 4-Phospho-L-aspartate (R00480, EC 2.7.2.4). Catalysed by bifunctional aspartokinase / homoserine dehydrogenase 1: thrA (Q7W82_12310); bifunctional diaminopimelate decarboxylase / aspartate kinase: Q7W82_10395.
- Sulfate => Adenylyl sulfate. ATP + Sulfate <=> Diphosphate + Adenylyl sulfate (R00529, EC 2.7.7.4). Catalysed by bifunctional enzyme CysN/CysC: cysN (Q7W82_18145); sulfate adenylyltransferase subunit 2: cysD (Q7W82_18150).
- (2S,4S)-4-Hydroxy-2,3,4,5-tetrahydrodipicolinate => 2,3,4,5-Tetrahydrodipicolinate. 2,3,4,5-Tetrahydrodipicolinate + NAD+ + H2O <=> (2S,4S)-4-Hydroxy-2,3,4,5-tetrahydrodipicolinate + NADH + H+ (R04198, EC 1.17.1.8). Catalysed by 4-hydroxy-tetrahydrodipicolinate reductase: dapB (Q7W82_12505).
- (2S,4S)-4-Hydroxy-2,3,4,5-tetrahydrodipicolinate => 2,3,4,5-Tetrahydrodipicolinate. 2,3,4,5-Tetrahydrodipicolinate + NADP+ + H2O <=> (2S,4S)-4-Hydroxy-2,3,4,5-tetrahydrodipicolinate + NADPH + H+ (R04199, EC 1.17.1.8). Catalysed by 4-hydroxy-tetrahydrodipicolinate reductase: dapB.
